Organism: Chara braunii
Source: MapMan bin assignment (PLAZA 5.0)

Genes assigned to this bin (3):
- CBR_g74627
- CBR_g74629
- CBR_g74625

MapMan bin: RNA biosynthesis > RNA polymerase II-dependent transcription > transcription elongation > PAF1C transcription initiation and elongation complex > component VIP6/CTR9
Identifier: 15.3.5.1.4
Parent bin: RNA biosynthesis > RNA polymerase II-dependent transcription > transcription elongation > PAF1C transcription initiation and elongation complex
